Nectin/Necl trans heterodimerization

Organism: Caenorhabditis elegans
Source: Reactome R-CEL-420597

Inferred computationally, by protein orthology, from the curated human pathway; names of forms and residue numbers follow that pathway's proteins.

Evidence (PubMed): 17942295, 18648374

Parent pathway: Adherens junctions interactions

Steps (the source gives no order):

1. PVR:PVRL3 trans heterodimer interaction
him-4 [plasma membrane] + him-4 [plasma membrane] → PRV:PVRL3 trans heterodimer [cell junction]
Where:
  PRV:PVRL3 trans heterodimer = complex of him-4, him-4
Evidence (PubMed): 12759359

2. Nectin-1:PVRL3 trans heterodimer formation
PVRL3 dimer [plasma membrane] + Nectin cis-homodimer [plasma membrane] → Nectin-1:PVRL3 trans heterodimer [cell junction]
Where:
  PVRL3 dimer = complex of 2 him-4
  Nectin cis-homodimer = complex of 2 him-4
  Nectin-1:PVRL3 trans heterodimer = complex of PVRL3 dimer, Nectin cis-homodimer
Evidence (PubMed): 11544254

3. Nectin-1:Nectin-4 trans heterodimer formation
Nectin-4 cis homodimer [plasma membrane] + Nectin cis-homodimer [plasma membrane] → Nectin-1:Nectin-4 trans heterodimer [cell junction]
Where:
  Nectin-4 cis homodimer = complex of 2 him-4
  Nectin-1:Nectin-4 trans heterodimer = complex of Nectin-4 cis homodimer, Nectin cis-homodimer
Evidence (PubMed): 11544254

Genes (1): him-4